A KEGG organism pathway
Organism: Eucalyptus grandis (rose gum) (Eukaryotes > Plants > Eudicots > Myrtle family)
Projected from a reference pathway through KEGG orthologs, so not all of it need apply to this organism.

Reaction sequence 1:
1) L-Tyrosine <=> 3-(4-Hydroxyphenyl)pyruvate. L-Tyrosine + 2-Oxoglutarate <=> 3-(4-Hydroxyphenyl)pyruvate + L-Glutamate (R00734, EC 2.6.1.1, 2.6.1.5, 2.6.1.9). Catalysed by aspartate aminotransferase, chloroplastic: 104437629; tyrosine aminotransferase: 104440927, 104448486, 120288938; histidinol-phosphate aminotransferase: 104453292, 104428021; aspartate aminotransferase, cytoplasmic: 104437758, 104436947, 104436950; aspartate aminotransferase, mitochondrial: 104441383, 104425098; bifunctional aspartate aminotransferase and glutamate/aspartate-prephenate aminotransferase: 104418246, 104418243, 104418244, 104420254, 120286347.
2) 3-(4-Hydroxyphenyl)pyruvate => Homogentisate. 3-(4-Hydroxyphenyl)pyruvate + Oxygen <=> Homogentisate + CO2 (R02521, EC 1.13.11.27). Catalysed by 4-hydroxyphenylpyruvate dioxygenase: 104442261, 104442242, 104442253, 120290330, 120294107.
3) Homogentisate => 4-Maleylacetoacetate. Homogentisate + Oxygen <=> 4-Maleylacetoacetate (R02519, EC 1.13.11.5). Catalysed by homogentisate 1,2-dioxygenase: 104448501, 104448502.
4) 4-Maleylacetoacetate <=> 4-Fumarylacetoacetate (R03181, EC 5.2.1.2). Catalysed by maleylacetoacetate isomerase: 104441312, 104442239, 120288814, 120289040.
5) 4-Fumarylacetoacetate => Acetoacetate + Fumarate. Acetoacetate + Fumarate <=> 4-Fumarylacetoacetate + H2O (R01364, EC 3.7.1.2). Catalysed by fumarylacetoacetase: 104428575.

Further reactions:
- 3,4-Dihydroxy-L-phenylalanine => Dopamine. 3,4-Dihydroxy-L-phenylalanine <=> Dopamine + CO2 (R02080, EC 4.1.1.28). Catalysed by aromatic-L-amino-acid/L-tryptophan decarboxylase: 104456668, 104425219, 104425218, 104444870.
- L-Tyrosine => 3,4-Dihydroxy-L-phenylalanine. Oxygen + 2 L-Tyrosine <=> 2 3,4-Dihydroxy-L-phenylalanine (R00031, EC 1.10.3.1). Catalysed by polyphenol oxidase: 104441046, 104428733.
- 3,4-Dihydroxy-L-phenylalanine => Dopaquinone. Oxygen + 2 3,4-Dihydroxy-L-phenylalanine <=> 2 Dopaquinone + 2 H2O (R00045, EC 1.10.3.1). Catalysed by polyphenol oxidase: 104441046, 104428733.
- L-Tyrosine => Tyramine. L-Tyrosine <=> Tyramine + CO2 (R00736, EC 4.1.1.28). Catalysed by aromatic-L-amino-acid/L-tryptophan decarboxylase: 104456668, 104425219, 104425218, 104444870.
- Tyramine => 4-Hydroxyphenylacetaldehyde. Tyramine + H2O + Oxygen <=> 4-Hydroxyphenylacetaldehyde + Ammonia + Hydrogen peroxide (R02382, EC 1.4.3.21). Catalysed by primary-amine oxidase: 104417758, 104433510, 104417376, 104414845, 104414846, 104417377, 104414847, 104443155, 104441862.
- 3-Fumarylpyruvate => Pyruvate + Fumarate. 3-Fumarylpyruvate + H2O <=> Fumarate + Pyruvate (R01085, EC 3.7.1.5). Catalysed by acylpyruvate hydrolase: 104436767.
- L-Tyrosine => Dopaquinone. 3,4-Dihydroxy-L-phenylalanine + L-Tyrosine + Oxygen <=> Dopaquinone + 3,4-Dihydroxy-L-phenylalanine + H2O (R02078, EC 1.10.3.1). Catalysed by polyphenol oxidase: 104441046, 104428733.
- 3-(4-Hydroxyphenyl)pyruvate <=> 2-Hydroxy-3-(4-hydroxyphenyl)propenoate (R03342, EC 5.3.2.1). Catalysed by phenylpyruvate tautomerase: 104426350, 104426393, 104427838, 104435924, 104426349, 104426351.
- Dopamine => 3,4-Dihydroxyphenylacetaldehyde. Dopamine + H2O + Oxygen <=> 3,4-Dihydroxyphenylacetaldehyde + Ammonia + Hydrogen peroxide (R04300, EC 1.4.3.21). Catalysed by primary-amine oxidase: 104417758, 104433510, 104417376, 104414845, 104414846, 104417377, 104414847, 104443155, 104441862.
- 3,4-Dihydroxyphenylethyleneglycol <=> 3,4-Dihydroxymandelaldehyde. 3,4-Dihydroxyphenylethyleneglycol + NAD+ <=> 3,4-Dihydroxymandelaldehyde + NADH + H+ (R04880, EC 1.1.1.1). Catalysed by alcohol dehydrogenase: 104425885, 104444115, 104444116, 104425887; S-(hydroxymethyl)glutathione dehydrogenase / alcohol dehydrogenase: 104416186, 104416169, 104425209, 104448899, 104424850, 104424851, 104424852, 104424264, 104424265; alcohol dehydrogenase class-P: 104415880, 104415881, 104415882, 104418138, 104449633, 104426870, 108955342, 120286863, 104425885, 104444115, 104444116, 104425887.

Name of this pathway: Tyrosine metabolism - Eucalyptus grandis (rose gum)
KEGG pathway egr00350
Class: Metabolism > Amino acid metabolism

Modules complete in this genome:
- Tyrosine degradation, tyrosine => homogentisate (M00044)
